Viral protein interaction with cytokine and cytokine receptor - Galeopterus variegatus (Sunda flying lemur)
KEGG pathway gvr04061
Organism: Galeopterus variegatus (Sunda flying lemur) (Eukaryotes > Animals > Mammals > Dermoptera)
Projected from a reference pathway through KEGG orthologs, so not all of it need apply to this organism.
Class: Environmental Information Processing > Signaling molecules and interaction

Viruses have evolved diverse mechanisms to evade detection and destruction by the immune system, including copying and repurposing host cytokine and cytokine receptor genes. Viral cytokines and cytokine receptors, together with a group of structurally unique, soluble, cytokine-binding or cytokine receptor-binding proteins, represent the three major molecular strategies for subversion and modulation of the host cytokine networks mainly in large DNA viruses. Viral cytokines and cytokine receptor homologs, including other binding proteins, may activate or inhibit cytokine signaling and possibly affect different aspects of immunity.

Interactions and regulation (reference wiring, genes placed by orthology):
- CCL5 group (CCL5, CCL14, CCL16, 103586755 [CCL3], 103586756 [CCL3], 103583550 [CCL15_23], 103586757 [CCL15_23], 103586758 [CCL15_23]) activates CCR1.
- CCL24 group (CCL5, CCL24, CCL28, 103583550 [CCL15_23], 103586757 [CCL15_23], 103586758 [CCL15_23], 103592073 [CCL11]) activates CCR3.
- CCL20 activates CCR6.
- CXCL8 group (CXCL8, 103590267 [CXCL1_2_3], 103591375 [CXCL1_2_3], 103600597 [CXCL1_2_3], 103600599 [CXCL1_2_3], 103600600 [CXCL1_2_3], 103591378 [CXCL5_6]) activates CXCR1/103610478 [CXCR1].
- CXCL12 activates CXCR4/ACKR3.
- IL10 activates the complex of IL10RB + IL10RA.
- TNF activates TNFRSF1A and TNFRSF1B.
- LTA activates TNFRSF1A, LTBR, TNFRSF1B and TNFRSF14.
- TNFSF14 activates LTBR and TNFRSF14.
- CCL17/CCL22/CCL5 activates CCR4.
- PPBP group (CXCL8, PPBP, 103590267 [CXCL1_2_3], 103591375 [CXCL1_2_3], 103600597 [CXCL1_2_3], 103600599 [CXCL1_2_3], 103600600 [CXCL1_2_3], 103591378 [CXCL5_6]) activates CXCR2/103610742 [CXCR2].
- IL6 activates IL6R.
- 103592069 [CCL2]/103592070 [CCL2] activates CCR2.
- CCL25 activates CCR9/ACKR4.
- IL2 activates the complex of IL2RG + IL2RB + 103607987 [IL2RA] and the complex of IL2RG + IL2RB.
- TNFSF10 activates TNFRSF10A/103609839 [TNFRSF10A_B].
- 103586755 [CCL3] group (CCL5, 103586755 [CCL3], 103586756 [CCL3], 103586754 [CCL4]) activates CCR5.
- CCL28 activates CCR10.
- CXCL9 group (CXCL9, CXCL10, CXCL11, CXCL13, 103591376 [PF4]) activates CXCR3.
- CXCL13 activates CXCR5.
- 103598291 [XCL] activates XCR1.
- IL18/IL37 activates the complex of IL18RAP/103608828 [IL18RAP] + 103609806 [IL18R1].
- CCL19/CCL21 activates ACKR4/CCR7.
- CX3CL1 activates CX3CR1.
- IL19 group (IL19, IL20, IL24, 103607262 [IL24]) activates the complex of IL20RB + IL20RA.
- IL34 activates CSF1R.
- CSF1 activates CSF1R.
- IL20/IL24/103607262 [IL24] activates the complex of IL20RB + 103581548 [IL22RA1]/103608175 [IL22RA1].

Genes:
- CCL19 (103581220): C-C motif chemokine 19 [K05512]
- 103581548: interleukin 22 receptor alpha 1 [K05138]
- CCL21 (103582078): C-C motif chemokine 21 [K16062]
- CCL14 (103582324): C-C motif chemokine 14 [K21092]
- CCL16 (103582325): LOW QUALITY PROTEIN: C-C motif chemokine 16 [K21093]
- 103583550: C-C motif chemokine 15/23 [K05511]
- CSF1R (103585043): macrophage colony-stimulating factor 1 receptor [K05090; EC 2.7.10.1]
- CSF1 (103585638): macrophage colony-stimulating factor 1 isoform X1 [K05453]
- TNFSF10 (103585789): tumor necrosis factor ligand superfamily member 10 [K04721]
- IL6 (103585928): interleukin-6 [K05405]
- IL10RB (103585998): interleukin-10 receptor subunit beta [K05135]
- CXCL10 (103586139): C-X-C motif chemokine 10 [K12671]
- CXCL9 (103586140): C-X-C motif chemokine 9 [K05416]
- CXCL11 (103586152): C-X-C motif chemokine 11 [K12672]
- IL2RG (103586318): cytokine receptor common subunit gamma [K05070]
- 103586754: C-C motif chemokine 4 [K12964]
- 103586755: C-C motif chemokine 3 [K05408]
- 103586756: C-C motif chemokine 3 [K05408]
- 103586757: C-C motif chemokine 15/23 [K05511]
- 103586758: C-C motif chemokine 15/23 [K05511]
- IL34 (103588107): interleukin-34 [K22633]
- IL6ST (103588371): interleukin-6 receptor subunit beta isoform X1 [K05060]
- CXCR1 (103588922): C-X-C chemokine receptor type 1 [K04175]
- CCR10 (103589844): C-C chemokine receptor type 10 [K04185]
- 103590267: C-X-C motif chemokine 1/2/3 [K05505]
- 103591375: C-X-C motif chemokine 1/2/3 [K05505]
- 103591376: platelet factor 4 [K05407]
- PPBP (103591377): platelet basic protein [K10029]
- 103591378: C-X-C motif chemokine 5/6 [K05506]
- CXCL8 (103591379): interleukin-8 [K10030]
- IL20RA (103591610): interleukin-20 receptor subunit alpha isoform X1 [K05136]
- CXCR4 (103591817): C-X-C chemokine receptor type 4 [K04189]
- 103592069: C-C motif chemokine 2 [K14624]
- 103592070: C-C motif chemokine 2 [K14624]
- 103592073: C-C motif chemokine 11 [K16597]
- CX3CL1 (103592124): fractalkine [K05508]
- CCL22 (103592131): C-C motif chemokine 22 [K21095]
- CCL17 (103592140): C-C motif chemokine 17 [K21083]
- TNF (103592383): tumor necrosis factor [K03156]
- LTA (103592384): lymphotoxin-alpha [K05468]
- TNFRSF10A (103592524): tumor necrosis factor receptor superfamily member 10A [K04722]
- IL2 (103593609): interleukin-2 [K05429]
- TNFRSF14 (103594158): tumor necrosis factor receptor superfamily member 14 [K05152]
- CXCR5 (103594649): C-X-C chemokine receptor type 5 [K04190]
- CCL28 (103595002): C-C motif chemokine 28 [K05513]
- CCR9 (103595747): C-C chemokine receptor type 9 [K04184]
- XCR1 (103595750): chemokine XC receptor 1 [K04193]
- IL37 (103595831): interleukin-37 [K05485]
- CX3CR1 (103596007): CX3C chemokine receptor 1 [K04192]
- CCR8 (103596008): C-C chemokine receptor type 8 [K04183]
- IL18 (103596331): interleukin-18 isoform X1 [K05482]
- CCL25 (103596399): C-C motif chemokine 25 isoform X1 [K13072]
- CCR5 (103598166): C-C chemokine receptor type 5 [K04180]
- CCR2 (103598167): C-C chemokine receptor type 2 [K04177]
- CCR3 (103598168): C-C chemokine receptor type 3 [K04178]
- 103598291: C motif chemokine [K05507]
- CCR4 (103599474): C-C chemokine receptor type 4 [K04179]
- TNFSF14 (103599525): tumor necrosis factor ligand superfamily member 14 isoform X1 [K05477]
- IL10RA (103599531): interleukin-10 receptor subunit alpha [K05134]
- CXCL13 (103599812): C-X-C motif chemokine 13 [K10032]
- IL10 (103600438): interleukin-10 [K05443]
- 103600597: C-X-C motif chemokine 1/2/3 [K05505]
- 103600599: C-X-C motif chemokine 1/2/3 [K05505]
- 103600600: C-X-C motif chemokine 1/2/3 [K05505]
- CCR7 (103600985): C-C chemokine receptor type 7 [K04182]
- ACKR3 (103602135): atypical chemokine receptor 3 [K04304]
- IL20RB (103604419): interleukin-20 receptor subunit beta [K05137]
- TNFRSF1B (103605089): tumor necrosis factor receptor superfamily member 1B [K05141]
- LTBR (103605117): tumor necrosis factor receptor superfamily member 3 [K03159]
- ACKR4 (103605168): atypical chemokine receptor 4 [K04186]
- TNFRSF1A (103605365): tumor necrosis factor receptor superfamily member 1A [K03158]
- CCL24 (103605370): C-C motif chemokine 24 [K21097]
- CCL5 (103605525): C-C motif chemokine 5 [K12499]
- IL2RB (103606392): interleukin-2 receptor subunit beta [K05069]
- CXCR3 (103606471): LOW QUALITY PROTEIN: C-X-C chemokine receptor type 3 [K04188]
- CCR1 (103606504): C-C chemokine receptor type 1 [K04176]
- CCL20 (103606516): C-C motif chemokine 20 isoform X1 [K14625]
- 103607262: interleukin 24 [K22668]
- IL18RAP (103607618): interleukin-18 receptor accessory protein [K05174]
- 103607987: interleukin 2 receptor alpha [K05068]
- CXCL12 (103608094): stromal cell-derived factor 1 [K10031]
- 103608175: interleukin 22 receptor alpha 1 [K05138]
- IL6R (103608410): interleukin-6 receptor subunit alpha [K05055]
- 103608828: interleukin 18 receptor accessory protein [K05174]
- CXCL14 (103608857): C-X-C motif chemokine 14 [K10033]
- IL19 (103609266): interleukin-19 [K05444]
- IL20 (103609267): interleukin-20 [K22667]
- IL24 (103609268): interleukin-24 [K22668]
- 103609806: interleukin 18 receptor 1 [K05173]
- 103609839: tumor necrosis factor receptor superfamily member 10A/B [K04722]
- CXCR2 (103610477): C-X-C chemokine receptor type 2 [K05050]
- 103610478: C-X-C chemokine receptor type 1-like [K04175]
- 103610742: C-X-C chemokine receptor type 2-like [K05050]
- CCR6 (103610778): C-C chemokine receptor type 6 [K04181]
